Protoheme biosynthesis in Shewanella sediminis HAW-EB3

Class: Porphyrin-containing compound metabolism. Proteins placed by automatic annotation (unreviewed entries).

Sub-pathway: protoheme from protoporphyrin-IX
Step 1 of 1: protoporphyrin ferrochelatase (EC 4.98.1.1); coproporphyrin ferrochelatase (EC 4.99.1.9). Genes: hemH (Ssed_1235, A8FSM3), hemH (Ssed_2846, A8FX80)
  heme b + 2 H(+) = protoporphyrin IX + Fe(2+) [RHEA:22584]
  Fe-coproporphyrin III + 2 H(+) = coproporphyrin III + Fe(2+) [RHEA:49572]

Not placed at a step:
Other members. Genes: Ssed_4136 (A8G0W7)
